Glycerophospholipid metabolism in Thiothrix eikelboomii

Class: Membrane lipid metabolism. Proteins placed by automatic annotation (unreviewed entries).

Member: glycerol-3-phosphate dehydrogenase [NAD(P)(+)] (EC 1.1.1.94); glycerol-3-phosphate dehydrogenase (NAD(+)) (EC 1.1.1.8). Genes: gpsA (SAMN02745130_00600, A0A1T4VXV1)
  sn-glycerol 3-phosphate + NAD(+) = dihydroxyacetone phosphate + NADH + H(+) [RHEA:11092]
  sn-glycerol 3-phosphate + NADP(+) = dihydroxyacetone phosphate + NADPH + H(+) [RHEA:11096]
